Organism: Digitaria exilis
Source: MapMan bin assignment (PLAZA 5.0)

Genes assigned to this bin (1):
- Dexi9B01G0006610

MapMan bin: Carbohydrate metabolism > sucrose metabolism > biosynthesis > cytosolic phosphoglucose isomerase
Identifier: 3.1.2.4
Parent bin: Carbohydrate metabolism > sucrose metabolism > biosynthesis
